A KEGG organism pathway
Organism: Camelus ferus (Wild Bactrian camel) (Eukaryotes > Animals > Mammals > Artiodactyla)
Projected from a reference pathway through KEGG orthologs, so not all of it need apply to this organism.

[Interactions and regulation (reference wiring, genes placed by orthology)]
  GDP binds HRAS group (HRAS, KRAS, NRAS, MRAS, RRAS, RRAS2).
  NF1 activates HRAS group.
  HRAS group activates RASSF1, RASSF5, PIK3CD group (PIK3CD, PIK3CB, PIK3CA, PIK3R2, PIK3R1, 102505690 [PIK3R1_2_3]), AFDN, RAF1, RALGDS, RGL1, RGL2, PLCE1, RIN1 and RALBP1.
  HRAS group inhibits BRAP and RAPGEF5.
  RASSF5 activates STK4.
  RASSF1 activates STK4.
  RASSF1 binds RASSF5.
  STK4 binds STK4.
  PIK3CD group activates RAC1/RAC2/RAC3.
  PIK3CD group activates Phosphatidylinositol-3,4,5-trisphosphate.
  Phosphatidylinositol-3,4,5-trisphosphate activates AKT2 group (AKT2, AKT3, AKT1, 102519101 [AKT]).
  AKT2 group activates IKBKG/CHUK/IKBKB.
  AKT2 group inhibits BAD and RALGAPA2/RALGAPA1/RALGAPB by phosphorylation.
  AKT2 group inhibits FOXO4.
  BAD inhibits BCL2L1.
  IKBKG/CHUK/IKBKB activates NFKB1/RELA.
  RALGAPA2/RALGAPA1/RALGAPB inhibits RALA/RALB.
  RALA/RALB activates MAPK8/MAPK10/MAPK9, EXOC2, PLD1/PLD2 and RALBP1.
  EXOC2 activates TBK1.
  TBK1 activates REL.
  RALBP1 activates CDC42 and RAC1/RAC2/RAC3.
  CDC42 activates MAPK8/MAPK10/MAPK9.
  FOXO4 activates FASLG.
  RAC1/RAC2/RAC3 activates PAK1 group (PAK1, PAK2, PAK3, PAK4, PAK5, PAK6) and RHOA.
  RGL2 activates RALA/RALB.
  RGL1 activates RALA/RALB.
  RALGDS activates RALA/RALB.
  RAF1 activates MAP2K1/MAP2K2 by phosphorylation.
  MAP2K1/MAP2K2 activates MAPK1/MAPK3 by phosphorylation.
  MAPK1/MAPK3 activates PLA1A group (PLA1A, PLA2G12B, PLA2G2E, PLA2G2A, PLA2G1B, PLA2G5, PLA2G2D, PLA2G2F, PLA2G2C, PLA2G3, PLA2G12A, PLA2G4D, PLA2G4A, PLA2G4E, PLA2G4F, PLA2G6, PLAAT3, 102513958 [PLA2G], 102516599 [PLA2G4]), ELK1 and ETS1/ETS2.
  RAPGEF5 activates RAP1A/RAP1B.
  BRAP inhibits KSR1/KSR2.
  PLCE1 activates Diacylglycerol and D-myo-Inositol 1,4,5-trisphosphate.
  Diacylglycerol activates PRKCA/PRKCB/PRKCG.
  RALBP1 activates ARF6.
  ARF6 activates RAC1.
  RIN1 activates ABL1/ABL2 and RAB5A/RAB5B/RAB5C.
  RASA1 group (RASA1, RASA2, RASA3, RASA4B, SYNGAP1, RASAL1, RASAL2, RASAL3) activates HRAS group.
  EGF group (EGF, TGFA, FGF1, FGF2, FGF20, FGF6, FGF16, FGF8, FGF10, FGF7, FGF5, FGF17, FGF22, FGF9, FGF18, FGF4, FGF3, FGF19, FGF21, FGF23, NGF, BDNF, NTF3, NTF4, INS, IGF1, IGF2, PDGFA, PDGFB, PDGFC, PDGFD, CSF1, KITLG, FLT3LG, VEGFA, PGF, VEGFC, VEGFD, HGF, ANGPT2, ANGPT4, EFNA2, EFNA5, EFNA4, EFNA3, EFNA1, 102515455 [ANGPT1]) activates EGFR group (EGFR, FGFR1, FGFR2, FGFR3, FGFR4, NGFR, NTRK1, NTRK2, INSR, IGF1R, PDGFRA, PDGFRB, CSF1R, KIT, FLT3, FLT1, FLT4, KDR, TEK, EPHA2, 102504138 [MET]).
  EGFR group activates SHC1 group (SHC1, SHC2, SHC3, SHC4).
  SHC1 group binds GRB2.
  GRB2 binds GAB1/GAB2 and PTPN11/102505930 [PTPN11].
  GRB2 activates SOS1/SOS2.
  SOS1/SOS2 activates HRAS group.
  102514844 [TRAV] activates 102509559 [ZAP70].
  102509559 [ZAP70] activates LAT.
  LAT activates PLCG1/PLCG2.
  PLCG1/PLCG2 activates Diacylglycerol.
  Diacylglycerol indirectly activates RASGRP1 group (RASGRP1, RASGRP2, RASGRP3, RASGRP4).
  RASGRP1 group activates HRAS group.
  HTR7 activates GNB1 group (GNB1, GNB2, GNB3, GNB4, GNB5, GNG2, GNG3, GNG4, GNG5, GNG7, GNG8, GNG10, GNG11, GNG14, GNG12, GNG13, GNGT1, GNGT2, 116660433 [GNG4]).
  HTR7 indirectly activates 3',5'-Cyclic AMP and Calcium cation.
  3',5'-Cyclic AMP activates PRKACB/PRKACA.
  PRKACB/PRKACA activates RASGRF1/RASGRF2 by phosphorylation.
  RASGRF1/RASGRF2 activates HRAS group.
  GNB1 group activates RASGRF1/RASGRF2.
  Calcium cation activates CALML6 group (CALML6, CALM2, CALM1, CALM3, CALML4, 102518712 [CALM]).
  CALML6 group activates RASGRF1/RASGRF2.
  GTP binds HRAS group.
  SHOC2 binds HRAS group and RAF1.
  SOS1/SOS2 activates HRAS/KRAS/NRAS and MRAS.
  MRAS activates RASSF5, PIK3CD group, AFDN and RAPGEF5.
  HRAS/KRAS/NRAS activates RASSF5, PIK3CD group, AFDN, RAF1, BRAP, RALGDS, PLCE1 and RIN1.
  RASGRP1 group activates HRAS/KRAS/NRAS.
  RASGRF1 activates HRAS/KRAS/NRAS, MRAS and RRAS.
  RRAS activates RASSF5, PIK3CD group, RAF1, RALGDS, PLCE1 and RALBP1.

[Genes]
  PIK3CD (102518643): LOW QUALITY PROTEIN: phosphatidylinositol 4,5-bisphosphate 3-kinase catalytic subunit delta isoform [K00922; EC 2.7.1.153]
  PIK3CB (102519994): phosphatidylinositol 4,5-bisphosphate 3-kinase catalytic subunit beta isoform [K00922; EC 2.7.1.153]
  PIK3CA (102523502): phosphatidylinositol 4,5-bisphosphate 3-kinase catalytic subunit alpha isoform [K00922; EC 2.7.1.153]
  PLA2G12B (102506872): group XIIB secretory phospholipase A2-like protein isoform X1 [K01047; EC 3.1.1.4]
  PLA2G2E (102508872): group IIE secretory phospholipase A2 isoform X1 [K01047; EC 3.1.1.4]
  PLA2G2A (102509111): phospholipase A2, membrane associated [K01047; EC 3.1.1.4]
  102513958: group 10 secretory phospholipase A2 [K01047; EC 3.1.1.4]
  PLA2G1B (102517343): phospholipase A2 [K01047; EC 3.1.1.4]
  PLA2G5 (102520380): calcium-dependent phospholipase A2 [K01047; EC 3.1.1.4]
  PLA2G2D (102520622): group IID secretory phospholipase A2 [K01047; EC 3.1.1.4]
  PLA2G2F (102520853): LOW QUALITY PROTEIN: group IIF secretory phospholipase A2 [K01047; EC 3.1.1.4]
  PLA2G2C (102521097): putative inactive group IIC secretory phospholipase A2 [K01047; EC 3.1.1.4]
  PLA2G3 (102521660): group 3 secretory phospholipase A2 [K01047; EC 3.1.1.4]
  PLA2G12A (102523015): LOW QUALITY PROTEIN: group XIIA secretory phospholipase A2 [K01047; EC 3.1.1.4]
  PLD1 (102505040): phospholipase D1 isoform X3 [K01115; EC 3.1.4.4]
  PLD2 (102520901): phospholipase D2 isoform X2 [K01115; EC 3.1.4.4]
  PLCG1 (102524452): 1-phosphatidylinositol 4,5-bisphosphate phosphodiesterase gamma-1 isoform X1 [K01116; EC 3.1.4.11]
  BAD (102523295): bcl2-associated agonist of cell death isoform X2 [K02158]
  CALML6 (102509134): LOW QUALITY PROTEIN: calmodulin-like protein 6 [K02183]
  CALM2 (102512134): calmodulin-2 [K02183]
  CALM1 (102512690): calmodulin-1 [K02183]
  CALM3 (102516816): calmodulin-3 [K02183]
  CALML4 (102517946): calmodulin-like protein 4 isoform X1 [K02183]
  102518712: calmodulin [K02183]
  NFKB1 (102505905): nuclear factor NF-kappa-B p105 subunit isoform X1 [K02580]
  NGF (102511686): beta-nerve growth factor isoform X1 [K02582]
  NGFR (102511996): tumor necrosis factor receptor superfamily member 16 [K02583]
  102505690: phosphoinositide-3-kinase regulatory subunit alpha/beta/delta [K02649]
  PIK3R2 (102513205): phosphatidylinositol 3-kinase regulatory subunit beta isoform X1 [K02649]
  PIK3R1 (102520923): phosphatidylinositol 3-kinase regulatory subunit alpha isoform X2 [K02649]
  PRKCA (102507832): protein kinase C alpha type isoform X1 [K02677; EC 2.7.11.13]
  ETS1 (102520999): protein C-ets-1 isoform X5 [K02678]
  HRAS (102524334): GTPase HRas isoform X1 [K02833]
  SOS1 (102507247): son of sevenless homolog 1 isoform X1 [K03099]
  SOS2 (102517014): son of sevenless homolog 2 [K03099]
  NTRK1 (102518397): high affinity nerve growth factor receptor isoform X1 [K03176; EC 2.7.10.1]
  HTR7 (102507961): 5-hydroxytryptamine receptor 7 isoform X2 [K04163]
  PRKACB (102506255): cAMP-dependent protein kinase catalytic subunit beta isoform X1 [K04345; EC 2.7.11.11]
  PRKACA (102508985): cAMP-dependent protein kinase catalytic subunit alpha [K04345; EC 2.7.11.11]
  GNG14 (106729205): putative guanine nucleotide-binding protein G(I)/G(S)/G(O) subunit gamma-14 isoform X3 [K04347]
  GNG12 (106730424): guanine nucleotide-binding protein G(I)/G(S)/G(O) subunit gamma-12 [K04347]
  RASGRF1 (102524036): ras-specific guanine nucleotide-releasing factor 1 [K04349]
  RASGRP1 (102511050): RAS guanyl-releasing protein 1 isoform X1 [K04350]
  RASA1 (102506564): ras GTPase-activating protein 1 [K04352]
  RAP1A (102516450): ras-related protein Rap-1A [K04353]
  BDNF (102511705): LOW QUALITY PROTEIN: brain-derived neurotrophic factor [K04355]
  NTF3 (102505323): neurotrophin-3 isoform X4 [K04356]
  EGF (102523769): pro-epidermal growth factor isoform X1 [K04357]
  FGF20 (102504464): fibroblast growth factor 20 [K04358]
  FGF6 (102506593): fibroblast growth factor 6 [K04358]
  FGF16 (102506716): fibroblast growth factor 16 [K04358]
  FGF8 (102506811): fibroblast growth factor 8 [K04358]
  FGF10 (102513465): fibroblast growth factor 10 [K04358]
  FGF7 (102519120): fibroblast growth factor 7 [K04358]
  FGF5 (102520066): fibroblast growth factor 5 isoform X1 [K04358]
  FGF17 (102522544): fibroblast growth factor 17 isoform X1 [K04358]
  FGF22 (102523201): fibroblast growth factor 22 isoform X1 [K04358]
  FGF9 (102523878): fibroblast growth factor 9 isoform X5 [K04358]
  FGF18 (102524081): fibroblast growth factor 18 isoform X1 [K04358]
  FGF4 (116666646): fibroblast growth factor 4 [K04358]
  FGF3 (116666647): fibroblast growth factor 3 [K04358]
  PDGFA (102520052): platelet-derived growth factor subunit A isoform X1 [K04359]
  NTRK2 (102507254): BDNF/NT-3 growth factors receptor isoform X1 [K04360; EC 2.7.10.1]
  EGFR (102504272): LOW QUALITY PROTEIN: epidermal growth factor receptor [K04361; EC 2.7.10.1]
  FGFR1 (102515264): fibroblast growth factor receptor 1 isoform X1 [K04362; EC 2.7.10.1]
  PDGFRA (102512589): LOW QUALITY PROTEIN: platelet-derived growth factor receptor alpha [K04363; EC 2.7.10.1]
  GRB2 (102515306): growth factor receptor-bound protein 2 [K04364]
  RAF1 (102517521): RAF proto-oncogene serine/threonine-protein kinase isoform X1 [K04366; EC 2.7.11.1]
  MAP2K1 (102515937): dual specificity mitogen-activated protein kinase kinase 1 [K04368; EC 2.7.12.2]
  MAP2K2 (102511209): dual specificity mitogen-activated protein kinase kinase 2 isoform X1 [K04369; EC 2.7.12.2]
  MAPK1 (102517586): mitogen-activated protein kinase 1 [K04371; EC 2.7.11.24]
  MAPK3 (102521659): mitogen-activated protein kinase 3 [K04371; EC 2.7.11.24]
  ELK1 (102507567): ETS domain-containing protein Elk-1 [K04375]
  FASLG (102503604): tumor necrosis factor ligand superfamily member 6 [K04389]
  RAC1 (102516893): ras-related C3 botulinum toxin substrate 1 isoform X1 [K04392]
  CDC42 (102514486): cell division control protein 42 homolog isoform X1 [K04393]
  PAK1 (102514942): serine/threonine-protein kinase PAK 1 [K04409; EC 2.7.11.1]
  PAK2 (102504877): serine/threonine-protein kinase PAK 2 [K04410; EC 2.7.11.1]
  STK4 (102514045): serine/threonine-protein kinase 4 [K04411]
  MAPK8 (102503577): mitogen-activated protein kinase 8 isoform X1 [K04440; EC 2.7.11.24]
  MAPK10 (102509448): mitogen-activated protein kinase 10 isoform X1 [K04440; EC 2.7.11.24]
  MAPK9 (102518561): mitogen-activated protein kinase 9 isoform X1 [K04440; EC 2.7.11.24]
  AKT2 (102503460): RAC-beta serine/threonine-protein kinase isoform X1 [K04456; EC 2.7.11.1]
  AKT3 (102515350): RAC-gamma serine/threonine-protein kinase isoform X1 [K04456; EC 2.7.11.1]
  102519101: RAC-gamma serine\/threonine-protein kinase-like [K04456; EC 2.7.11.1]
  AKT1 (106729149): LOW QUALITY PROTEIN: RAC-alpha serine/threonine-protein kinase [K04456; EC 2.7.11.1]
  CHUK (102503497): inhibitor of nuclear factor kappa-B kinase subunit alpha isoform X1 [K04467; EC 2.7.11.10]
  RHOA (102507993): transforming protein RhoA [K04513]
  INS (116666555): insulin [K04526]
  INSR (102522017): insulin receptor isoform X1 [K04527; EC 2.7.10.1]
  GNB1 (102508170): guanine nucleotide-binding protein G(I)/G(S)/G(T) subunit beta-1 [K04536]
  GNB2 (102508739): guanine nucleotide-binding protein G(I)/G(S)/G(T) subunit beta-2 [K04537]
  GNB4 (102522482): guanine nucleotide-binding protein subunit beta-4 [K04538]
  GNB5 (102519051): guanine nucleotide-binding protein subunit beta-5 [K04539]
  GNG3 (102520601): guanine nucleotide-binding protein G(I)/G(S)/G(O) subunit gamma-3 [K04540]
  116660433: guanine nucleotide-binding protein G(I)/G(S)/G(O) subunit gamma-4-like [K04541]
  GNG4 (116667292): guanine nucleotide-binding protein G(I)/G(S)/G(O) subunit gamma-4 [K04541]
  GNG5 (102504441): guanine nucleotide-binding protein G(I)/G(S)/G(O) subunit gamma-5 [K04542]
  GNG7 (116659069): guanine nucleotide-binding protein G(I)/G(S)/G(O) subunit gamma-7 [K04543]
  GNG8 (106728499): guanine nucleotide-binding protein G(I)/G(S)/G(O) subunit gamma-8 isoform X1 [K04544]
  GNG10 (116663227): guanine nucleotide-binding protein G(I)/G(S)/G(O) subunit gamma-10 [K04545]
  GNG11 (116664980): guanine nucleotide-binding protein G(I)/G(S)/G(O) subunit gamma-11 [K04546]
  GNG13 (102506248): guanine nucleotide-binding protein G(I)/G(S)/G(O) subunit gamma-13 [K04547]
  GNGT1 (116665109): guanine nucleotide-binding protein G(T) subunit gamma-T1 [K04548]
  GNGT2 (106730907): guanine nucleotide-binding protein G(I)/G(S)/G(O) subunit gamma-T2 isoform X1 [K04549]
  BCL2L1 (102504996): bcl-2-like protein 1 isoform X2 [K04570]
  RELA (102506204): transcription factor p65 isoform X1 [K04735]
  IGF1R (102524338): insulin-like growth factor 1 receptor isoform X1 [K05087; EC 2.7.10.1]
  PDGFRB (102512951): platelet-derived growth factor receptor beta [K05089; EC 2.7.10.1]
  CSF1R (102513202): macrophage colony-stimulating factor 1 receptor [K05090; EC 2.7.10.1]
  KIT (102521127): LOW QUALITY PROTEIN: mast/stem cell growth factor receptor Kit [K05091; EC 2.7.10.1]
  FLT3 (102508422): receptor-type tyrosine-protein kinase FLT3 isoform X1 [K05092; EC 2.7.10.1]
  FGFR2 (102516073): fibroblast growth factor receptor 2 isoform X1 [K05093; EC 2.7.10.1]
  FGFR3 (102512878): fibroblast growth factor receptor 3 isoform X1 [K05094; EC 2.7.10.1]
  FGFR4 (102510147): fibroblast growth factor receptor 4 isoform X1 [K05095; EC 2.7.10.1]
  FLT1 (102508666): vascular endothelial growth factor receptor 1 [K05096; EC 2.7.10.1]
  FLT4 (102504702): vascular endothelial growth factor receptor 3 isoform X1 [K05097; EC 2.7.10.1]
  KDR (102520881): vascular endothelial growth factor receptor 2 isoform X1 [K05098; EC 2.7.10.1]
  102504138: hepatocyte growth factor receptor isoform X3 [K05099; EC 2.7.10.1]
  EPHA2 (102516972): LOW QUALITY PROTEIN: ephrin type-A receptor 2 [K05103; EC 2.7.10.1]
  TEK (102510021): angiopoietin-1 receptor isoform X1 [K05121; EC 2.7.10.1]
  GRIN1 (102506181): glutamate receptor ionotropic, NMDA 1 isoform X1 [K05208]
  GRIN2A (102503788): glutamate receptor ionotropic, NMDA 2A [K05209]
  GRIN2B (102517500): glutamate receptor ionotropic, NMDA 2B [K05210]
  TBK1 (102514948): serine/threonine-protein kinase TBK1 isoform X1 [K05410; EC 2.7.11.10]
  VEGFA (102514843): vascular endothelial growth factor A [K05448]
  VEGFC (102514127): vascular endothelial growth factor C [K05449]
  VEGFD (102522536): vascular endothelial growth factor D [K05449]
  PDGFC (102508964): platelet-derived growth factor C isoform X1 [K05450]
  PDGFD (102515439): platelet-derived growth factor D isoform X1 [K05450]
  CSF1 (102518652): macrophage colony-stimulating factor 1 isoform X2 [K05453]
  FLT3LG (102518463): fms-related tyrosine kinase 3 ligand isoform X1 [K05454]
  IGF1 (102506236): insulin-like growth factor I isoform X1 [K05459]
  HGF (102515749): hepatocyte growth factor isoform X2 [K05460]
  KITLG (102506677): kit ligand isoform X1 [K05461]
  EFNA2 (102508911): ephrin-A2 [K05462]
  EFNA5 (102512968): ephrin-A5 isoform X3 [K05462]
  EFNA4 (102513473): ephrin-A4 isoform X1 [K05462]
  EFNA3 (102513707): ephrin-A3 isoform X1 [K05462]
  EFNA1 (102519497): ephrin-A1 isoform X1 [K05462]
  102515455: angiopoietin 1 [K05465]
  ANGPT2 (102507837): angiopoietin-2 isoform X1 [K05466]
  ANGPT4 (102517431): angiopoietin-4 isoform X1 [K05467]
  AFDN (102514304): LOW QUALITY PROTEIN: afadin [K05702]
  PAK3 (102517603): serine/threonine-protein kinase PAK 3 isoform X1 [K05733; EC 2.7.11.1]
  PAK4 (102522034): serine/threonine-protein kinase PAK 4 [K05734; EC 2.7.11.1]
  PAK6 (102521615): serine/threonine-protein kinase PAK 6 isoform X1 [K05735; EC 2.7.11.1]
  PAK5 (102512936): serine/threonine-protein kinase PAK 5 [K05736; EC 2.7.11.1]
  PLCG2 (102514470): 1-phosphatidylinositol 4,5-bisphosphate phosphodiesterase gamma-2 isoform X1 [K05859; EC 3.1.4.11]
  PLCE1 (102519191): LOW QUALITY PROTEIN: 1-phosphatidylinositol 4,5-bisphosphate phosphodiesterase epsilon-1 [K05860; EC 3.1.4.11]
  SHC1 (102524489): SHC-transforming protein 1 isoform X1 [K06279]
  ABL1 (102519310): tyrosine-protein kinase ABL1 isoform X2 [K06619; EC 2.7.10.2]
  IKBKB (102508142): inhibitor of nuclear factor kappa-B kinase subunit beta [K07209; EC 2.7.11.10]
  IKBKG (102519782): NF-kappa-B essential modulator isoform X1 [K07210]
  102505930: tyrosine-protein phosphatase non-receptor type 11-like isoform X1 [K07293; EC 3.1.3.48]
  PTPN11 (102523889): tyrosine-protein phosphatase non-receptor type 11 isoform X1 [K07293; EC 3.1.3.48]
  102509559: tyrosine-protein kinase ZAP-70 isoform X1 [K07360; EC 2.7.10.2]
  LAT (102510688): linker for activation of T-cells family member 1 isoform X2 [K07362]
  GNB3 (102509553): guanine nucleotide-binding protein G(I)/G(S)/G(T) subunit beta-3 [K07825]
  GNG2 (106730449): guanine nucleotide-binding protein G(I)/G(S)/G(O) subunit gamma-2 [K07826]
  KRAS (102516372): GTPase KRas isoform X1 [K07827]
  NRAS (102509562): GTPase NRas [K07828]
  RRAS (102517735): ras-related protein R-Ras [K07829]
  RRAS2 (102522438): ras-related protein R-Ras2 [K07830]
  MRAS (102518807): ras-related protein M-Ras isoform X1 [K07831]
  RALA (102518761): LOW QUALITY PROTEIN: ras-related protein Ral-A [K07834]
  RALB (102523710): ras-related protein Ral-B isoform X1 [K07835]
  RAP1B (102524037): ras-related protein Rap-1b [K07836]
  RAC2 (102519112): ras-related C3 botulinum toxin substrate 2 isoform X1 [K07860]
  RAC3 (102508710): ras-related C3 botulinum toxin substrate 3 isoform X1 [K07861]
  RAB5A (102515139): ras-related protein Rab-5A [K07887]
  RAB5B (102505264): ras-related protein Rab-5B isoform X1 [K07888]
  RAB5C (102510298): ras-related protein Rab-5C [K07889]
  ARF6 (102517843): ADP-ribosylation factor 6 [K07941]
  RASSF5 (102519008): ras association domain-containing protein 5 isoform X2 [K08015]
  RAPGEF5 (102511297): Rap guanine nucleotide exchange factor 5 [K08019]
  NF1 (102516458): neurofibromin isoform X1 [K08052]
  RASA2 (102513532): ras GTPase-activating protein 2 isoform X1 [K08053]
  GAB2 (102518228): GRB2-associated-binding protein 2 isoform X1 [K08091]
  RALGDS (102503669): LOW QUALITY PROTEIN: ral guanine nucleotide dissociation stimulator [K08732]
  RALBP1 (102506658): ralA-binding protein 1 isoform X1 [K08773]
  TGFA (102506694): protransforming growth factor alpha [K08774]
  ABL2 (102517204): tyrosine-protein kinase ABL2 isoform X5 [K08887; EC 2.7.10.2]
  REL (102506769): proto-oncogene c-Rel isoform X1 [K09254]
  GAB1 (102512457): GRB2-associated-binding protein 1 isoform X1 [K09593]
  RASSF1 (102520308): ras association domain-containing protein 1 isoform X1 [K09850]
  BRAP (102510504): BRCA1-associated protein isoform X2 [K10632; EC 2.3.2.27]
  102514844: T cell receptor alpha chain V region [K10784]
  RASGRF2 (102505383): ras-specific guanine nucleotide-releasing factor 2 isoform X1 [K12326]
  FOXO4 (102520783): forkhead box protein O4 [K12358]
  RASGRP2 (102515600): RAS guanyl-releasing protein 2 isoform X1 [K12361]
  RASGRP3 (102506193): ras guanyl-releasing protein 3 isoform X1 [K12362]
  RASGRP4 (102510291): RAS guanyl-releasing protein 4 isoform X2 [K12363]
  RASA3 (102520968): Ras GTPase-activating protein 3 [K12380]
  NTF4 (102510551): neurotrophin-4 [K12457]
  PLA1A (102503620): phospholipase A1 member A isoform X1 [K13618; EC 3.1.1.111]
  IGF2 (102515540): insulin-like growth factor II isoform X1 [K13769]
  KSR1 (102517710): kinase suppressor of Ras 1 [K14958]
  PLA2G4D (102507142): cytosolic phospholipase A2 delta isoform X1 [K16342; EC 3.1.1.4]
  PLA2G4A (102509341): cytosolic phospholipase A2 [K16342; EC 3.1.1.4]
  102516599: cytosolic phospholipase A2 beta isoform X1 [K16342; EC 3.1.1.4]
  PLA2G4E (102517096): cytosolic phospholipase A2 epsilon isoform X1 [K16342; EC 3.1.1.4]
  PLA2G4F (102517351): cytosolic phospholipase A2 zeta isoform X1 [K16342; EC 3.1.1.4]
  PLA2G6 (102514758): 85/88 kDa calcium-independent phospholipase A2 isoform X1 [K16343; EC 3.1.1.4]
  PLAAT3 (102524487): phospholipase A and acyltransferase 3 isoform X2 [K16817; EC 3.1.1.32, 3.1.1.4]
  PGF (102520919): placenta growth factor isoform X5 [K16859]
  PDGFB (102509299): platelet-derived growth factor subunit B [K17386]
  SHC2 (102506382): SHC-transforming protein 2 isoform X1 [K17447]
  SHC3 (102508169): SHC-transforming protein 3 [K17448]
  SHC4 (102517753): SHC-transforming protein 4 [K17449]
  RASA4B (102508036): Ras GTPase-activating protein 4 [K17630]
  SYNGAP1 (102524598): Ras/Rap GTPase-activating protein SynGAP [K17631]
  RASAL1 (102517026): RAS protein activator-like 1 [K17632]
  RASAL2 (102521332): RAS protein activator-like 2 [K17633]
  RASAL3 (102521224): RAS protein activator-like 3 [K17634]
  RGL1 (102509825): ral guanine nucleotide dissociation stimulator-like 1 [K17635]
  RGL2 (102503899): ral guanine nucleotide dissociation stimulator-like 2 [K17636]
  EXOC2 (102511385): exocyst complex component 2 [K17637]
  RIN1 (102509482): Ras and Rab interactor 1 [K17638]
  FGF1 (102513829): fibroblast growth factor 1 isoform X1 [K18496]
  FGF2 (116658259): LOW QUALITY PROTEIN: fibroblast growth factor 2 [K18497]
  KSR2 (102510082): kinase suppressor of Ras 2 [K18529; EC 2.7.11.1]
  SHOC2 (102505882): leucine-rich repeat protein SHOC2 [K19613]
  PRKCB (102511859): protein kinase C beta type isoform X1 [K19662; EC 2.7.11.13]
  PRKCG (102513516): protein kinase C gamma type [K19663; EC 2.7.11.13]
  ETS2 (102509230): C-ets-2 [K21932]
  FGF23 (102510802): fibroblast growth factor 23 [K22428]
  FGF21 (102514176): fibroblast growth factor 21 [K22429]
  FGF19 (116666645): fibroblast growth factor 19 [K22603]
  RALGAPA2 (102505402): Ral GTPase-activating protein subunit alpha [K25768]
  RALGAPA1 (102523261): Ral GTPase-activating protein subunit alpha [K25768]
  RALGAPB (102522760): Ral GTPase-activating protein subunit beta [K25769]

Name of this pathway: Ras signaling pathway - Camelus ferus (Wild Bactrian camel)
KEGG pathway cfr04014
Class: Environmental Information Processing > Signal transduction
